molybdenum cofactor biosynthesis

Organism: Sphagnum fallax
Source: SfallaxCyc enzyme list, placed on PMN pathways by enzyme name (computationally predicted pathway/genome database)

Identifier: PWY-8171
Synonyms: moco biosynthesis; molybdopterin biosynthesis
Pathway class: Molybdenum-Containing Cofactor Biosynthesis
Linked pathways: MoO2(OH)-molybdopterin cofactor -> bis(guanylyl molybdenum cofactor) biosynthesis -> guanylyl molybdenum cofactor biosynthesis -> cytidylyl molybdenum cofactor biosynthesis; molybdopterin -> molybdenum cofactor biosynthesis; MoO2-molybdopterin cofactor -> bis(guanylyl molybdenum cofactor) biosynthesis -> guanylyl molybdenum cofactor biosynthesis -> cytidylyl molybdenum cofactor biosynthesis; MoO2-molybdopterin cofactor -> bis(guanylyl molybdenum cofactor) biosynthesis -> cytidylyl molybdenum cofactor biosynthesis -> guanylyl molybdenum cofactor biosynthesis
Evidence in the reference record: experimental

Steps:
1. ATP [in] + molybdate [out] + H2O [in] => ADP [in] + phosphate [in] + molybdate [in] + H+ [in] (EC 7.3.2.5; ABC-19-RXN; location: inner membrane (sensu Gram-negative Bacteria))
   enzyme: transport of molybdate, encoded by Sphfalx16G012800, Sphfalx11G013300, Sphfalx12G049600
2. H+ + molybdopterin + ATP => adenylyl-molybdopterin + diphosphate (EC 2.7.7.75; RXN-8344)
   enzyme: molybdopterin adenylyltransferase, encoded by Sphfalx02G176300
3. adenylyl-molybdopterin + molybdate + H+ => MoO2-molybdopterin cofactor + AMP + H2O (EC 2.10.1.1; RXN-8348)
   enzyme: molybdopterin molybdotransferase, encoded by Sphfalx02G176300
   follows step 1

Genes (4): Sphfalx16G012800, Sphfalx11G013300, Sphfalx12G049600, Sphfalx02G176300
